Lyases: phosphorus-oxygen lyases (EC 4.6) in the metabolic network rhea_BACCR of Bacillus cereus (strain ATCC 14579 / DSM 31 / CCUG 7414 / JCM 2152 / NBRC 15305 / NCIMB 9373 / NCTC 2599 / NRRL B-3711)

- cyclic pyranopterin monophosphate synthase: (8S)-3',8-cyclo-7,8-dihydroguanosine 5'-triphosphate <=> cyclic pyranopterin phosphate + diphosphate [generic compartment 1]. Genes: BC_4722. EC 4.6.1.17
- 2-C-methyl-D-erythritol 2,4-cyclodiphosphate synthase: CMP + 2-C-methyl-D-erythritol 2,4-cyclic diphosphate <=> 4-CDP-2-C-methyl-D-erythritol 2-phosphate [generic compartment 1]. Genes: BC_0107. EC 4.6.1.12
